UDP-alpha-D-glucuronate biosynthesis in Fusarium floridanum

Class: Nucleotide-sugar biosynthesis. Proteins placed by automatic annotation (unreviewed entries).

Sub-pathway: UDP-alpha-D-glucuronate from UDP-alpha-D-glucose
Step 1 of 1: UDP-glucose 6-dehydrogenase (EC 1.1.1.22). Genes: CEP51_009880 (A0A428RG91)
  UDP-alpha-D-glucose + 2 NAD(+) + H2O = UDP-alpha-D-glucuronate + 2 NADH + 3 H(+) [RHEA:23596]
